Fis1
Organism: Rattus norvegicus (translated from human by orthology)
Modification: phosphorylation
Evidence: text mining, prediction, high-throughput screens or automatic expansion of pathway diagrams; not curated as such by hand; the effect may be indirect
Protein name: Mitochondrial fission 1 protein

Proteins and sites reported downstream:
- Fis1: Tyr38 [REACH]; Tyr87 [REACH]